A KEGG organism pathway
Organism: Nodularia sphaerocarpa (Prokaryotes > Bacteria > Cyanobacteriota > Nodularia)
Projected from a reference pathway through KEGG orthologs, so not all of it need apply to this organism.

Reactions
  Phenylpyruvate <=> L-Phenylalanine. L-Phenylalanine + 2-Oxoglutarate <=> Phenylpyruvate + L-Glutamate (R00694, EC 2.6.1.1, 2.6.1.9). Catalysed by aspartate aminotransferase: BDGGKGIB_00272; histidinol-phosphate aminotransferase: hisC_1 (BDGGKGIB_01450), hisC_2 (BDGGKGIB_04254).
  Phenylpyruvate => 2-Hydroxyphenylacetate. Phenylpyruvate + Oxygen <=> 2-Hydroxyphenylacetate + CO2 (R01372, EC 1.13.11.27). Catalysed by 4-hydroxyphenylpyruvate dioxygenase: hpd (BDGGKGIB_00054).
  Phenylpyruvate <=> 2-Hydroxy-3-phenylpropenoate (R01378, EC 5.3.2.1). Catalysed by phenylpyruvate tautomerase: BDGGKGIB_03574.
  2-Phenylacetamide => Phenylacetic acid. 2-Phenylacetamide + H2O <=> Phenylacetic acid + Ammonia (R02540, EC 3.5.1.4). Catalysed by amidase: amiB2 (BDGGKGIB_03550).

The pathway described above: Phenylalanine metabolism - Nodularia sphaerocarpa
KEGG pathway nsph00360
Class: Metabolism > Amino acid metabolism
